Organism: Rhodomicrobium vannielii ATCC 17100, genome GCF_000166055.1 (Alphaproteobacteria); 7 of 13 orthologous groups of one pathway present.

- PanB, Ketopantoate hydroxymethyltransferase (COG0413; EC 2.1.2.11): RVAN_RS10890 (WP_013419776.1, 289 aa)
  (6R)-5,10-methylene-5,6,7,8-tetrahydrofolate + 3-methyl-2-oxobutanoate + H2O = 2-dehydropantoate + (6S)-5,6,7,8-tetrahydrofolate
- GadA, Aspartate 1-decarboxylase (COG0076; EC 4.1.1.11): RVAN_RS16200 (WP_013420785.1, 472 aa), RVAN_RS17125 (WP_013420956.1, 516 aa)
  L-aspartate + H(+) = beta-alanine + CO2
- PanC, Pantothenate synthetase (pantoate--beta-alanine ligase, AMP-forming) (COG0414; EC 6.3.2.1): RVAN_RS06085 (WP_013418880.1, 285 aa)
  (R)-pantoate + beta-alanine + ATP = (R)-pantothenate + AMP + diphosphate + H(+)
- CoaA, Pantothenate kinase (COG1072; EC 2.7.1.33): RVAN_RS13480 (WP_013420261.1, 326 aa)
  (R)-pantothenate + ATP = (R)-4'-phosphopantothenate + ADP + H(+)
- CoaBC, Phosphopantothenoylcysteine synthetase (COG0452; EC 4.1.1.36;EC 6.3.2.5): RVAN_RS11525 (WP_013419893.1, 440 aa)
  N-[(R)-4-phosphopantothenoyl]-L-cysteine + H(+) = (R)-4'-phosphopantetheine + CO2; (R)-4'-phosphopantothenate + L-cysteine + CTP = N-[(R)-4-phosphopantothenoyl]-L-cysteine + CMP + diphosphate + H(+)
- CoaD, Phosphopantetheine adenylyltransferase (COG0669; EC 2.7.7.3): RVAN_RS16745 (WP_013420886.1, 174 aa)
  (R)-4'-phosphopantetheine + ATP + H(+) = 3'-dephospho-CoA + diphosphate
- CoaE, Dephospho-CoA kinase (COG0237; EC 2.7.1.24): RVAN_RS13545 (WP_013420274.1, 208 aa)
  3'-dephospho-CoA + ATP = ADP + CoA + H(+)
Not found in this genome: PanE (COG1893), PanD (COG0853), aPPS (COG1701), PanK (COG5146), PoK (COG1829), CAB4 (COG1019)

Pathway or system: Pantothenate/CoA biosynthesis.
